(S)-allantoin degradation in Lentzea flaviverrucosa

Class: Nitrogen metabolism. Proteins placed by automatic annotation (unreviewed entries).

Sub-pathway: (S)-ureidoglycolate from allantoate (aminidohydrolase route)
Step 1 of 1: allantoicase (EC 3.5.3.4). Genes: alc (SAMN05216195_10655, A0A1H9QX05)
  allantoate + H2O = (S)-ureidoglycolate + urea [RHEA:11016]
